# Nicotinate and nicotinamide metabolism - Celerinatantimonas diazotrophica
KEGG pathway cdiz00760
Organism: Celerinatantimonas diazotrophica (Prokaryotes > Bacteria > other Gammaproteobacteria > Celerinatantimonas)
Projected from a reference pathway through KEGG orthologs, so not all of it need apply to this organism.
Class: Metabolism > Metabolism of cofactors and vitamins

[NAD biosynthesis, aspartate => quinolinate => NAD (module M00115, complete in this genome)]
1. L-Aspartate => Iminoaspartate. L-Aspartate + Oxygen <=> Iminoaspartate + Hydrogen peroxide (R00481, EC 1.4.3.16). Catalysed by L-aspartate oxidase: nadB (CEDIAZO_00556).
2. Iminoaspartate => Quinolinate. Quinolinate + 2 H2O + Orthophosphate <=> Iminoaspartate + Glycerone phosphate (R04292, EC 2.5.1.72). Catalysed by quinolinate synthase: nadA (CEDIAZO_00554).
3. Quinolinate => Nicotinate D-ribonucleotide. Nicotinate D-ribonucleotide + Diphosphate + CO2 <=> Quinolinate + 5-Phospho-alpha-D-ribose 1-diphosphate (R03348, EC 2.4.2.19). Catalysed by nicotinate-nucleotide pyrophosphorylase (carboxylating): nadC (CEDIAZO_00555).
4. Nicotinate D-ribonucleotide <=> Deamino-NAD+. ATP + Nicotinate D-ribonucleotide <=> Diphosphate + Deamino-NAD+ (R03005, EC 2.7.7.18). Catalysed by nicotinate-nucleotide adenylyltransferase: nadD (CEDIAZO_02447).
5. Deamino-NAD+ => NAD+. ATP + Deamino-NAD+ + L-Glutamine + H2O <=> AMP + Diphosphate + NAD+ + L-Glutamate (R00257, EC 6.3.5.1). Catalysed by NAD+ synthase (glutamine-hydrolysing): nadE (CEDIAZO_01245).

[Further reactions]
  Succinate semialdehyde => Succinate. Succinate semialdehyde + NAD+ + H2O <=> Succinate + NADH + H+ (R00713, EC 1.2.1.16). Catalysed by succinate-semialdehyde dehydrogenase / glutarate-semialdehyde dehydrogenase: gabD (CEDIAZO_00057), davD (CEDIAZO_00985), gabD1 (CEDIAZO_02847).
  Succinate semialdehyde => Succinate. Succinate semialdehyde + NADP+ + H2O <=> Succinate + NADPH + H+ (R00714, EC 1.2.1.16, 1.2.1.79). Catalysed by succinate-semialdehyde dehydrogenase / glutarate-semialdehyde dehydrogenase: gabD, davD, gabD1.
  Nicotinate D-ribonucleotide <=> Nicotinate. Nicotinate D-ribonucleotide + Diphosphate + ADP + Orthophosphate <=> Nicotinate + 5-Phospho-alpha-D-ribose 1-diphosphate + ATP + H2O + H+ (R01724, EC 6.3.4.21). Catalysed by nicotinate phosphoribosyltransferase: pncB2 (CEDIAZO_01246).
  Nicotinate D-ribonucleotide => Nicotinate D-ribonucleoside. Nicotinate D-ribonucleotide + H2O <=> Nicotinate D-ribonucleoside + Orthophosphate (R03346, EC 3.1.3.5). Catalysed by 5'/3'-nucleotidase: surE (CEDIAZO_01113).
  Nicotinate D-ribonucleoside <=> Nicotinate. Nicotinate D-ribonucleoside + Orthophosphate <=> Nicotinate + alpha-D-Ribose 1-phosphate + H+ (R02295, EC 2.4.2.1). Catalysed by purine-nucleoside phosphorylase: deoD (CEDIAZO_01035), deoD3 (CEDIAZO_03020).
  Deamino-NAD+ => Nicotinate D-ribonucleotide. Deamino-NAD+ + H2O <=> AMP + Nicotinate D-ribonucleotide (R03004, EC 3.6.1.22, 3.6.1.9). Catalysed by NAD+ diphosphatase: nudC (CEDIAZO_00684); nucleoside triphosphate diphosphatase: mazG (CEDIAZO_01105).
  Nicotinamide => Nicotinate. Nicotinamide + H2O <=> Nicotinate + Ammonia (R01268, EC 3.5.1.19). Catalysed by nicotinamidase/pyrazinamidase: pncA (CEDIAZO_02007).
  NAD+ => Nicotinamide D-ribonucleotide. NAD+ + H2O <=> AMP + Nicotinamide D-ribonucleotide (R00103, EC 3.6.1.22, 3.6.1.9). Catalysed by NAD+ diphosphatase: nudC; nucleoside triphosphate diphosphatase: mazG.
  Nicotinamide D-ribonucleotide <=> NAD+. ATP + Nicotinamide D-ribonucleotide <=> Diphosphate + NAD+ (R00137, EC 2.7.7.18). Catalysed by nicotinate-nucleotide adenylyltransferase: nadD.
  NAD+ => NADP+. ATP + NAD+ <=> ADP + NADP+ (R00104, EC 2.7.1.23). Catalysed by NAD+ kinase: nadK (CEDIAZO_02718).
  NAD+ => Nicotinamide. NAD+ + Histone N6-acetyl-L-lysine + H2O <=> Nicotinamide + Histone-L-lysine + O-Acetyl-ADP-ribose + H+ (R10633, EC 2.3.1.286). Catalysed by NAD-dependent protein deacetylase/lipoamidase: cobB (CEDIAZO_01871).
  NAD+ => Nicotinamide. NAD+ + Protein N6-acetyl-L-lysine + H2O <=> Nicotinamide + Protein lysine + O-Acetyl-ADP-ribose + H+ (R10634, EC 2.3.1.286). Catalysed by NAD-dependent protein deacetylase/lipoamidase: cobB.
  NAD+ <=> NADP+. NADPH + NAD+ + H+ <=> NADP+ + NADH + H+ (R13176, EC 7.1.1.1). Catalysed by proton-translocating NAD(P)+ transhydrogenase subunit alpha: pntA (CEDIAZO_03641); proton-translocating NAD(P)+ transhydrogenase subunit beta: pntB (CEDIAZO_03642).
  Nicotinamide D-ribonucleotide => Nicotinamide-beta-riboside. Nicotinamide D-ribonucleotide + H2O <=> Nicotinamide-beta-riboside + Orthophosphate (R02323, EC 3.1.3.5). Catalysed by 5'/3'-nucleotidase: surE.
  Nicotinamide-beta-riboside <=> Nicotinamide. Nicotinamide-beta-riboside + Orthophosphate <=> Nicotinamide + alpha-D-Ribose 1-phosphate (R02294, EC 2.4.2.1). Catalysed by purine-nucleoside phosphorylase: deoD, deoD3.

[Modules complete in this genome]
  NAD biosynthesis, aspartate => quinolinate => NAD (M00115)
